RNA processing > organelle machinery > RNA modification > C-to-U RNA editing > PPR-type RNA editing factor activities > RNA editing factor (MEF22)
Avicennia marina, MapMan bin assignment (PLAZA 5.0)

Identifier: 16.11.3.3.4.17
Parent bin: RNA processing > organelle machinery > RNA modification > C-to-U RNA editing > PPR-type RNA editing factor activities

Genes assigned to this bin (1):
- MSTRG.6545
